A KEGG organism pathway
Organism: Cohnella abietis (Prokaryotes > Bacteria > Bacilli > Cohnella)
Genes are placed on KEGG's reference pathway by orthology. The organism may not use every step.

[Genes]
  KCTCHS21_16710: hypothetical protein [K02342; EC 2.7.7.7]
  KCTCHS21_20020: hypothetical protein [K02342; EC 2.7.7.7]
  KCTCHS21_43910: DNA-directed DNA polymerase [K02337; EC 2.7.7.7]
  polC (KCTCHS21_37980): DNA polymerase III PolC-type [K03763; EC 2.7.7.7]
  dnaX (KCTCHS21_04840): DNA polymerase III subunit gamma/tau [K02343; EC 2.7.7.7]
  KCTCHS21_00260: DNA polymerase III subunit delta' [K02341; EC 2.7.7.7]
  holA (KCTCHS21_41660): DNA polymerase III subunit delta [K02340; EC 2.7.7.7]
  dnaN (KCTCHS21_00020): DNA polymerase III subunit beta [K02338; EC 2.7.7.7]
  dnaC (KCTCHS21_61720): replicative DNA helicase [K02314; EC 5.6.2.3]
  dnaG (KCTCHS21_41160): DNA primase [K02316; EC 2.7.7.101]
  ssb (KCTCHS21_61820): single-stranded DNA-binding protein [K03111]
  KCTCHS21_07750: ribonuclease H [K03469; EC 3.1.26.4]
  KCTCHS21_38600: hypothetical protein [K03470; EC 3.1.26.4]
  polA (KCTCHS21_43220): DNA polymerase [K02335; EC 2.7.7.7]
  ligA2 (KCTCHS21_54850): DNA ligase 2 [K01972; EC 6.5.1.2]

This pathway is DNA replication - Cohnella abietis.
KEGG pathway cohn03030
Class: Genetic Information Processing > Replication and repair
